# Vesicle trafficking > ER export trafficking > protein cargo receptor activities > P24 GPI-anchor protein cargo receptor complex > component p24-beta

Organism: Oryza sativa Kitaake
Source: MapMan bin assignment (PLAZA 5.0)

Genes assigned to this bin (3):
- OsKitaake03g334800
- OsKitaake08g226400
- OsKitaake09g158300

Identifier: 22.1.2.1.1
Parent bin: Vesicle trafficking > ER export trafficking > protein cargo receptor activities > P24 GPI-anchor protein cargo receptor complex
